Erythritol degradation in Lichenicoccus roseus

Class: Carbohydrate metabolism. Proteins placed by automatic annotation (unreviewed entries).

Member: L-erythrulose-1-phosphate isomerase (EC 5.3.1.33). Genes: tpiA (FE263_01320, A0A5R9JAJ4)
  L-erythrulose 1-phosphate = D-erythrulose 4-phosphate [RHEA:49588]
